Protein biosynthesis > organelle machinery > translation elongation
Calamus simplicifolius, MapMan bin assignment (PLAZA 5.0)

Identifier: 17.7.4
Parent bin: Protein biosynthesis > organelle machinery
Child terms with annotated genes: Protein biosynthesis > organelle machinery > translation elongation > elongation factor (EF-Tu) (6); Protein biosynthesis > organelle machinery > translation elongation > elongation factor (EF-Ts) (1); Protein biosynthesis > organelle machinery > translation elongation > elongation factor (EF-G) (2); Protein biosynthesis > organelle machinery > translation elongation > elongation factor (EF-P) (4)

Protein biosynthesis > organelle machinery > translation elongation > elongation factor (EF-Tu) (6):
CALSI_Maker00004364, CALSI_Maker00039682, CALSI_Maker00040437, CALSI_Maker00041265, CALSI_Maker00037455, CALSI_Maker00028599

Protein biosynthesis > organelle machinery > translation elongation > elongation factor (EF-Ts) (1):
CALSI_Maker00004934

Protein biosynthesis > organelle machinery > translation elongation > elongation factor (EF-G) (2):
CALSI_Maker00003750 CALSI_Maker00026525

Protein biosynthesis > organelle machinery > translation elongation > elongation factor (EF-P) (4):
CALSI_Maker00003581, CALSI_Maker00024495, CALSI_Maker00028436, CALSI_Maker00003114
